A KEGG organism pathway
Organism: Hahella chejuensis (Prokaryotes > Bacteria > other Gammaproteobacteria > Hahella)
The steps and any description are KEGG's general ones. This genome's genes are matched to them by orthology.

Reactions:
epsilon-Caprolactone => 6-Hydroxyhexanoic acid. epsilon-Caprolactone + H2O <=> 6-Hydroxyhexanoic acid (R03751, EC 3.1.1.83). Catalysed by epsilon-lactone hydrolase: HCH_00518, HCH_00489.
5-Carboxy-2-pentenoyl-CoA => (3S)-3-Hydroxyadipyl-CoA. 5-Carboxy-2-pentenoyl-CoA + H2O <=> (3S)-3-Hydroxyadipyl-CoA (R06942, EC 4.2.1.17). Catalysed by 3-hydroxyacyl-CoA dehydrogenase / enoyl-CoA hydratase / 3-hydroxybutyryl-CoA epimerase: fadB (HCH_02185), HCH_03409; 3-hydroxyacyl-CoA dehydrogenase / enoyl-CoA hydratase / 3-hydroxybutyryl-CoA epimerase / enoyl-CoA isomerase: HCH_04756.
(3S)-3-Hydroxyadipyl-CoA => 3-Oxoadipyl-CoA. (3S)-3-Hydroxyadipyl-CoA + NAD+ <=> 3-Oxoadipyl-CoA + NADH + H+ (R06941, EC 1.1.1.35). Catalysed by 3-hydroxyacyl-CoA dehydrogenase / enoyl-CoA hydratase / 3-hydroxybutyryl-CoA epimerase: fadB, HCH_03409; 3-hydroxyacyl-CoA dehydrogenase / enoyl-CoA hydratase / 3-hydroxybutyryl-CoA epimerase / enoyl-CoA isomerase: HCH_04756.
Cyclohexane => Cyclohexanol. Cyclohexane + Oxygen + NADH + H+ <=> Cyclohexanol + NAD+ + H2O (R06945, EC 1.14.15.3). Catalysed by alkane 1-monooxygenase: alkB (HCH_04734).

The pathway described above: Caprolactam degradation - Hahella chejuensis
KEGG pathway hch00930
Class: Metabolism > Xenobiotics biodegradation and metabolism
